EMBL GEMs Trichococcus palustris: Nucleotides and nucleic acids
Organism: Trichococcus palustris
8 reactions and 6 genes.
The model file names no subsystems; reactions are grouped by the subsystem or pathway that their identifiers have in BiGG, VMH, KEGG or MetaCyc, so a group may be only a fragment of its pathway.

1. Deoxycytidine kinase, EC 2.7.1.145, 2.7.1.213, 2.7.1.74
   ATP + Deoxycytidine -> ADP + DCMP + H+  (cytosol)
   Genes: WP_087029589.1

2. NAD kinase  GTP, EC 2.7.1.23
   GTP + Nicotinamide adenine dinucleotide -> GDP + H+ + Nicotinamide adenine dinucleotide phosphate  (cytosol)
   Genes: WP_087032897.1

3. NAD kinase  dATP, EC 2.7.1.23
   DATP + Nicotinamide adenine dinucleotide -> DADP + H+ + Nicotinamide adenine dinucleotide phosphate  (cytosol)
   Genes: WP_087032897.1

4. NAD kinase  dGTP, EC 2.7.1.23
   DGTP + Nicotinamide adenine dinucleotide -> DGDP + H+ + Nicotinamide adenine dinucleotide phosphate  (cytosol)
   Genes: WP_087032897.1

5. NAD kinase  dCTP, EC 2.7.1.23
   DCTP + Nicotinamide adenine dinucleotide -> DCDP + H+ + Nicotinamide adenine dinucleotide phosphate  (cytosol)
   Genes: WP_087032897.1

6. NAD kinase  dTTP, EC 2.7.1.23
   DTTP + Nicotinamide adenine dinucleotide -> DTDP + H+ + Nicotinamide adenine dinucleotide phosphate  (cytosol)
   Genes: WP_087032897.1

7. Phosphoribosylformylglycinamidine synthase, EC 6.3.5.3
   ATP + N2-Formyl-N1-(5-phospho-D-ribosyl)glycinamide + L-Glutamine + H2O -> ADP + 2-(Formamido)-N1-(5-phospho-D-ribosyl)acetamidine + L-Glutamate + 2 H+ + Phosphate  (cytosol)
   Genes: WP_087034210.1 and WP_087034211.1 and WP_087034212.1

8. Phosphoribosylaminoimidazole synthetase, EC 6.3.3.1
   ATP + 2-(Formamido)-N1-(5-phospho-D-ribosyl)acetamidine -> ADP + 5-amino-1-(5-phospho-D-ribosyl)imidazole + H+ + Phosphate  (cytosol)
   Genes: WP_087034214.1

Genes: WP_087029589.1, WP_087032897.1, WP_087034214.1, WP_087034210.1, WP_087034211.1, WP_087034212.1